# Folate transport and metabolism - Acinetobacter suaedae
KEGG pathway asue04981
Organism: Acinetobacter suaedae (Prokaryotes > Bacteria > other Gammaproteobacteria > Acinetobacter)
Genes are placed on KEGG's reference pathway by orthology. The organism may not use every step.
Only part of this genome's gene assignments is listed here.
Class: Organismal Systems > Digestive system

[Genes]
  metH (F2A31_04525): 5-methyltetrahydrofolate--homocysteine methyltransferase [K00548; EC 2.1.1.13]
